Butanoate metabolism in Clostridium kluyveri DSM 555

Class: Lipid metabolism. Proteins placed by automatic annotation (unreviewed entries).

Other members. Genes: hbd2 (CKL_2795, A5N111)
